TRNA-queuosine biosynthesis in Marivita geojedonensis

Class: tRNA modification. Proteins placed by automatic annotation (unreviewed entries).

Member: tRNA-guanosine(34) preQ1 transglycosylase (EC 2.4.2.29). Genes: tgt (MGEO_06080, A0A1X4NNG3)
  7-aminomethyl-7-carbaguanine + guanosine(34) in tRNA = 7-aminomethyl-7-carbaguanosine(34) in tRNA + guanine [RHEA:24104]
Member: S-adenosylmethionine:tRNA ribosyltransferase-isomerase (EC 2.4.99.17). Genes: queA (MGEO_09160, A0A1X4NLN3)
  7-aminomethyl-7-carbaguanosine(34) in tRNA + S-adenosyl-L-methionine = epoxyqueuosine(34) in tRNA + adenine + L-methionine + 2 H(+) [RHEA:32155]
Member: epoxyqueuosine reductase (EC 1.17.99.6). Genes: queG (MGEO_02020, A0A1X4NR12)
  epoxyqueuosine(34) in tRNA + AH2 = queuosine(34) in tRNA + A + H2O [RHEA:32159]
